Cationic antimicrobial peptide (CAMP) resistance - Deinococcus taeanensis
KEGG pathway dtae01503
Organism: Deinococcus taeanensis (Prokaryotes > Bacteria > Deinococcota > Deinococcus)
Projected from a reference pathway through KEGG orthologs, so not all of it need apply to this organism.
Class: Human Diseases > Drug resistance: antimicrobial

[Interactions and regulation (reference wiring, genes placed by orthology)]
- Key: -> activation, -| inhibition, => induced expression, =| repressed expression, --- binding, -+- dissociation, ..> indirect effect, -/- lost interaction, ... state change.
- LAJ19_19065 [acrA] --- LAJ19_19070 [acrB]
- the complex of LAJ19_19065 [acrA] + LAJ19_19070 [acrB] --- LAJ19_09370 [tolC]/LAJ19_19055 [tolC]

[Genes]
- LAJ19_05640: N-acetylmuramoyl-L-alanine amidase [K01448; EC 3.5.1.28]
- LAJ19_09585: N-acetylmuramoyl-L-alanine amidase [K01448; EC 3.5.1.28]
- LAJ19_12145: N-acetylmuramoyl-L-alanine amidase [K01448; EC 3.5.1.28]
- LAJ19_19065: HlyD family efflux transporter periplasmic adaptor subunit [K03585]
- LAJ19_19070: efflux RND transporter permease subunit [K18138]
- LAJ19_09370: TolC family protein [K12340]
- LAJ19_19055: TolC family protein [K12340]
